UDP-N-acetyl-alpha-D-glucosamine biosynthesis in Glutamicibacter uratoxydans

Class: Nucleotide-sugar biosynthesis. Proteins placed by automatic annotation (unreviewed entries).

Sub-pathway: UDP-N-acetyl-alpha-D-glucosamine from N-acetyl-alpha-D-glucosamine 1-phosphate
Step 1 of 1: UDP-N-acetylglucosamine diphosphorylase (EC 2.7.7.23); glucosamine-1-phosphate N-acetyltransferase (EC 2.3.1.157). Genes: glmU (AUR04nite_22780, A0A4Y4DP97)
  N-acetyl-alpha-D-glucosamine 1-phosphate + UTP + H(+) = UDP-N-acetyl-alpha-D-glucosamine + diphosphate [RHEA:13509]
  alpha-D-glucosamine 1-phosphate + acetyl-CoA = N-acetyl-alpha-D-glucosamine 1-phosphate + CoA + H(+) [RHEA:13725]
